Pyrimidine metabolism in Propionispora vibrioides DSM 13305
Subsystem of EMBL GEMs Propionispora vibrioides DSM 13305, a genome-scale metabolic model of Propionispora vibrioides DSM 13305. It holds 3 reactions and 3 genes.
The model file names no subsystems; reactions are grouped by the subsystem or pathway that their identifiers have in BiGG, VMH, KEGG or MetaCyc, so a group may be only a fragment of its pathway.

1. DCMP deaminase (DCMPDA), EC 3.5.4.12
   DCMP + H+ + H2O ⇌ DUMP + Ammonium  (cytosol)
   Genes: WP_091743802.1

2. ITP:cytidine 5'-phosphotransferase (ITCY), EC 2.7.1.48
   Cytidine + ITP → CMP + H+ + IDP  (cytosol)
   Genes: WP_091744171.1

3. Uridine kinase (ITP:Uridine) (URIK3), EC 2.7.1.48
   ITP + Uridine → H+ + IDP + UMP  (cytosol)
   Genes: WP_091744171.1 or WP_091751089.1